Lelliottia_amnigena_S30_bc30_testmultiplegenomes (TheMEMOLab/SalmonMicrobialGenomeAtlas_SMGA): Phenylalanine metabolism
Organism: Lelliottia amnigena
6 reactions and 20 genes.
The model file names no subsystems; reactions are grouped by the subsystem or pathway that their identifiers have in BiGG, VMH, KEGG or MetaCyc, so a group may be only a fragment of its pathway.

reaction | equation | compartment | EC | gene rule | PMID
acetaldehyde NAD plus oxidoreductase CoA acetylating | Nicotinamide adenine dinucleotide + Coenzyme A + Acetaldehyde ⇌ H+ + Nicotinamide adenine dinucleotide - reduced + Acetyl-CoA | cytosol | 1.2.1.10 | (Lelliottia_amnigena_S30_bc30__testmultiplegenomes.RAST.CDS.1966 or Lelliottia_amnigena_S30_bc30__testmultiplegenomes.RAST.CDS.2700 or Lelliottia_amnigena_S30_bc30__testmultiplegenomes.RAST.CDS.4247 or Lelliottia_amnigena_S30_bc30__testmultiplegenomes.RAST.CDS.321 or Lelliottia_amnigena_S30_bc30__testmultiplegenomes.RAST.CDS.322 or Lelliottia_amnigena_S30_bc30__testmultiplegenomes.RAST.CDS.320) or Lelliottia_amnigena_S30_bc30__testmultiplegenomes.RAST.CDS.4247 | -
L Phenylalanine 2 oxoglutarate aminotransferase | 2-Oxoglutarate + L-Phenylalanine ⇌ L-Glutamate + Phenylpyruvate | cytosol | 2.6.1.1, 2.6.1.5, 2.6.1.57 | Lelliottia_amnigena_S30_bc30__testmultiplegenomes.RAST.CDS.1838 or Lelliottia_amnigena_S30_bc30__testmultiplegenomes.RAST.CDS.3845 or (Lelliottia_amnigena_S30_bc30__testmultiplegenomes.RAST.CDS.652 or Lelliottia_amnigena_S30_bc30__testmultiplegenomes.RAST.CDS.1009 or Lelliottia_amnigena_S30_bc30__testmultiplegenomes.RAST.CDS.1571 or Lelliottia_amnigena_S30_bc30__testmultiplegenomes.RAST.CDS.1145 or Lelliottia_amnigena_S30_bc30__testmultiplegenomes.RAST.CDS.4695 or Lelliottia_amnigena_S30_bc30__testmultiplegenomes.RAST.CDS.1008 or Lelliottia_amnigena_S30_bc30__testmultiplegenomes.RAST.CDS.1157) | -
2 phenylacetamide amidohydrolase | H2O + H+ + 2 Phenylacetamide ⇌ Ammonium + Phenylacetic acid | cytosol | 3.5.1.4 | Lelliottia_amnigena_S30_bc30__testmultiplegenomes.RAST.CDS.944 or Lelliottia_amnigena_S30_bc30__testmultiplegenomes.RAST.CDS.1295 | -
2 Hydroxy 6 oxonona 2 4 diene 1 9 dioate succinylhydrolase | H2O + 2-Hydroxy-6-oxonona-2,4-diene-1,9-dioate → H+ + Succinate + 2-Oxopent-4-enoate | cytosol | 3.7.1.-, 3.7.1.14 | Lelliottia_amnigena_S30_bc30__testmultiplegenomes.RAST.CDS.1277 | -
R06789 | H2O + 2-hydroxy-6-ketononatrienedioate → H+ + Fumarate + 2-Oxopent-4-enoate | cytosol | 3.7.1.-, 3.7.1.14 | Lelliottia_amnigena_S30_bc30__testmultiplegenomes.RAST.CDS.1277 | -
S 3 hydroxyacyl CoA NAD plus oxidoreductase | 4 H+ + Nicotinamide adenine dinucleotide + (3S)-3-Hydroxyadipyl-CoA ⇌ Nicotinamide adenine dinucleotide - reduced + 3-Oxoadipyl-CoA | cytosol | 1.1.1.157, 1.1.1.35 | Lelliottia_amnigena_S30_bc30__testmultiplegenomes.RAST.CDS.2365 or Lelliottia_amnigena_S30_bc30__testmultiplegenomes.RAST.CDS.3558 | -